Organism: Sus scrofa

Ligands in cell-cell communication lists:
- ADGRG1: listed by ConnectomeDB2025; inferred from the human pair; PMID 16757564

Receptor: TGM2